Sphkap
Organism: Rattus norvegicus (translated from human by orthology)
Evidence: text mining, prediction, high-throughput screens or automatic expansion of pathway diagrams; not curated as such by hand
Identifier: A0A8I5Y0K8

Text-mined or predicted regulation:
Transcription factors without a cited paper, each regulates transcription of Sphkap: A0A8I5ZMQ8, A6IHU9, Foxa1 [PAZAR, DoRothEA confidence D]